Organism: Brachypodium stacei
Source: PlantRegMap
Method: promoter motif matches that lie in conserved elements or pass the FunTFBS conservation filter

Targets with a functional binding site (FunTFBS) (73):
Brast01G356300, Brast01G317800, Brast01G335500, Brast08G021800, Brast09G002900, Brast03G217500, Brast07G241600, Brast05G224100, Brast01G004200, Brast02G344900, Brast08G207700, Brast06G052900, Brast10G083600, Brast08G227000, Brast04G286400, Brast04G211500, Brast02G226100, Brast09G002800, Brast02G262800, Brast09G168000, Brast09G050900, Brast07G208600, Brast01G031200, Brast10G079900, Brast06G007900,
Brast01G040100, Brast04G111200, Brast02G381500, Brast02G112300, Brast02G080900, Brast09G221100, Brast08G027700, Brast01G005200, Brast04G255800, Brast09G221200, Brast04G239900, Brast01G258600, Brast06G048400, Brast02G353900, Brast03G308200, Brast05G232900, Brast03G130000, Brast10G184300, Brast06G210600, Brast08G222200, Brast08G213300, Brast09G264900, Brast02G202100, Brast01G033900, Brast05G067200,
Brast09G223500, Brast01G352500, Brast05G301900, Brast09G213100, Brast03G036600, Brast05G062200, Brast08G099900, Brast07G218300, Brast01G260200, Brast09G192100, Brast04G297700, Brast04G317800, Brast05G287400, Brast05G237700, Brast01G094000, Brast05G233000, Brast03G132700, Brast10G019500, Brast07G229600, Brast02G236500, Brast07G148100, Brast04G311200, Brast03G151900

Targets with a motif in a conserved element (181):
Brast01G027300, Brast01G042900, Brast01G046700, Brast01G057800, Brast01G060000, Brast01G060100, Brast01G067500, Brast01G069300, Brast01G070800, Brast01G076300, Brast01G084900, Brast01G085700, Brast01G089000, Brast01G109400, Brast01G154000, Brast01G178500, Brast01G185500, Brast01G196100, Brast01G205500, Brast01G224300, Brast01G270700, Brast01G290900, Brast01G310300, Brast01G338000, Brast01G340000,
Brast01G361200, Brast01G381200, Brast01G383300, Brast01G403400, Brast02G025000, Brast02G048100, Brast02G048500, Brast02G051000, Brast02G055500, Brast02G062100, Brast02G074800, Brast02G084500, Brast02G085500, Brast02G091300, Brast02G101600, Brast02G103600, Brast02G107500, Brast02G120400, Brast02G128000, Brast02G131000, Brast02G144300, Brast02G156100, Brast02G162700, Brast02G171000, Brast02G200100,
Brast02G220100, Brast02G259000, Brast02G293100, Brast02G301900, Brast02G345500, Brast02G347000, Brast02G373300, Brast03G038600, Brast03G061500, Brast03G119800, Brast03G133800, Brast03G137800, Brast03G141000, Brast03G235100, Brast03G238700, Brast03G243400, Brast03G250100, Brast03G261600, Brast03G267000, Brast03G275500, Brast03G290000, Brast03G292500, Brast03G292600, Brast04G020100, Brast04G023900,
Brast04G027500, Brast04G027700, Brast04G033400, Brast04G035500, Brast04G045500, Brast04G067700, Brast04G072800, Brast04G072900, Brast04G081600, Brast04G087200, Brast04G087300, Brast04G091200, Brast04G095300, Brast04G098600, Brast04G106400, Brast04G108700, Brast04G110800, Brast04G116100, Brast04G117700, Brast04G119400, Brast04G127800, Brast04G135000, Brast04G157600, Brast04G171200, Brast04G189100,
Brast04G189800, Brast04G241600, Brast04G245800, Brast04G269600, Brast04G282300, Brast04G287700, Brast04G322000, Brast04G322100, Brast05G069000, Brast05G073500, Brast05G104200, Brast05G107400, Brast05G118100, Brast05G142000, Brast05G169600, Brast05G193900, Brast05G195100, Brast05G201900, Brast05G202200, Brast05G205600, Brast05G205700, Brast05G214900, Brast05G218100, Brast05G227500, Brast05G227900,
Brast05G244500, Brast05G286900, Brast06G049600, Brast06G071500, Brast06G074300, Brast06G094900, Brast06G106200, Brast06G108300, Brast06G120800, Brast06G152200, Brast06G227400, Brast06G244700, Brast07G020600, Brast07G026400, Brast07G037000, Brast07G037100, Brast07G066300, Brast07G071000, Brast07G074800, Brast07G118300, Brast07G149500, Brast07G168500, Brast07G191600, Brast07G194800, Brast07G207900,
Brast07G229100, Brast08G005600, Brast08G036500, Brast08G041700, Brast08G049000, Brast08G066900, Brast08G070200, Brast08G087500, Brast08G089400, Brast08G124500, Brast08G153600, Brast08G164500, Brast08G221900, Brast09G059900, Brast09G083100, Brast09G170800, Brast09G174300, Brast09G174500, Brast09G198800, Brast09G199900, Brast09G229600, Brast09G261000, Brast10G016100, Brast10G023500, Brast10G025500,
Brast10G070200, Brast10G075400, Brast10G097100, Brast10G115300, Brast10G159500, Brast10G159600

Regulon: Brast08G114200 targets
